Photosynthesis > photophosphorylation > chlororespiration > NADH dehydrogenase-like (NDH) complex > subcomplex B > component PnsB1/NDF1
Asparagus officinalis, MapMan bin assignment (PLAZA 5.0)

Identifier: 1.1.8.1.3.1
Parent bin: Photosynthesis > photophosphorylation > chlororespiration > NADH dehydrogenase-like (NDH) complex > subcomplex B

Genes assigned to this bin (1):
- evm.TU.AsparagusV1_01.13.V1.1
